Carbohydrates and related molecules in Nocardia donostiensis W9944
Subsystem of EMBL GEMs Nocardia donostiensis W9944, a genome-scale metabolic model of Nocardia donostiensis W9944. It holds 12 reactions and 7 genes.
The model file names no subsystems; reactions are grouped by the subsystem or pathway that their identifiers have in BiGG, VMH, KEGG or MetaCyc, so a group may be only a fragment of its pathway.

1. Aldehyde dehydrogenase  propanal  NAD (ALDD3)
   H2O + NAD+ + Propanal → 2 H+ + NADH + Propionate (n-C3:0)  (cytosol)
   Genes: WP_081515039.1

2. Aldehyde dehydrogenase  aminoacetaldehyde  NAD (ALDD31_1)
   H2O + NAD+ + Aminoacetaldehyde → Glycine + H+ + NADH  (cytosol)
   Genes: WP_081515039.1

3. Aldehyde dehydrogenase  hexanal  NAD (ALDD6), EC 1.2.1.3, 1.2.1.36, 1.2.1.48
   H2O + NAD+ + Hexanal → 2 H+ + Hexanoate (n-C6:0) + NADH  (cytosol)
   Genes: WP_081515039.1

4. Arabinose reductase (ARABRr), EC 1.1.1.2, 1.1.1.21
   L-Arabinose + H+ + NADPH ⇌ NADP+ + L Arabinitol  (cytosol)
   Genes: WP_077114718.1 or WP_077117233.1

5. Beta glucosidase  cellobiose (BG_CELLB), EC 3.2.1.21, 3.2.1.74
   H2O + Cellobiose → 2 D-Glucose  (extracellular space)
   Genes: WP_077120952.1

6. Beta glucosidase  methyl alpha D glucoside (BG_MADG), EC 3.2.1.21
   H2O + Alpha Methyl D glucoside → D-Glucose + Methanol  (extracellular space)
   Genes: WP_077120952.1

7. Beta glucosidase (BG_MBDG), EC 3.2.1.21
   H2O + Beta Methylglucoside → D-Glucose + Methanol  (extracellular space)
   Genes: WP_077120952.1

8. FORAMD, EC 3.5.1.49
   H2O + Formamide → Formate + Ammonium  (cytosol)
   Genes: WP_081512095.1

9. Glyoxalate carboligase (GLXCBL), EC 4.1.1.47
   2 Glyoxylate + H+ → CO2 + 2 Hydroxy 3 oxopropanoate  (cytosol)
   Genes: WP_081513679.1

10. 2 hydroxy 3 oxopropionate reductase  NAD (HOXPRx), EC 1.1.1, 1.1.1.60
   (R)-Glycerate + NAD+ ⇌ H+ + NADH + 2 Hydroxy 3 oxopropanoate  (cytosol)

11. Inositol catabolic reactions  lumped (INSCR)
   ATP + 2-Inosose → ADP + Dihydroxyacetone phosphate + 2 H+ + Malonate semialdehyde  (cytosol)

12. Tartrate decarboxylase (TARTDC), EC 4.1.1.73
   H+ + L-tartrate → CO2 + (R)-Glycerate  (cytosol)
   Genes: WP_077118038.1

Genes: WP_081515039.1, WP_077114718.1, WP_077117233.1, WP_077120952.1, WP_081512095.1, WP_081513679.1, WP_077118038.1